Organism: Magnolia biondii
Source: MapMan bin assignment (PLAZA 5.0)

Genes assigned to this bin (1):
- MBI04_g30770_MAGBIO

MapMan bin: RNA biosynthesis > RNA polymerase II-dependent transcription > transcription co-activation > MEDIATOR complex > other components > component MED34
Identifier: 15.3.4.4.5.3
Parent bin: RNA biosynthesis > RNA polymerase II-dependent transcription > transcription co-activation > MEDIATOR complex > other components
